Erythrobacter sp. W53
=====================

Carbohydrate-active enzymes of this genome, by CAZy family (locus or protein name [GenBank protein]).
Taxonomy ID: 3425947
Lineage: cellular organisms; Bacteria; Pseudomonadati; Pseudomonadota; Alphaproteobacteria; Sphingomonadales; Erythrobacteraceae; Erythrobacter/Porphyrobacter group; Erythrobacter; unclassified Erythrobacter
Glycoside Hydrolases (GH) in 25 proteins; GlycosylTransferases (GT) in 26 proteins; Polysaccharide Lyases (PL) in 5 proteins; Carbohydrate Esterases (CE) in 1 proteins; Carbohydrate-Binding Modules (CBM) in 3 proteins

GH3 (3): ACRAQ7_09610 [XUU62526.1]; ACRAQ7_01640 (NagZ) [XUU63742.1]; ACRAQ7_09850 [XUU62572.1]
GH5 (1): ACRAQ7_00790 [XUU63585.1]
GH12 (1): ACRAQ7_13145 [XUU63190.1]
GH13 (3): ACRAQ7_09540 [XUU62512.1]; ACRAQ7_09545 [XUU62513.1]; ACRAQ7_09555 [XUU62515.1]
GH15 (1): ACRAQ7_00770 [XUU63581.1]
GH23 (4): ACRAQ7_12195 [XUU63015.1]; ACRAQ7_11440 [XUU62874.1]; ACRAQ7_08625 [XUU62336.1]; ACRAQ7_07815 [XUU62187.1]
GH24 (1): ACRAQ7_01570 [XUU63731.1]
GH25 (1): ACRAQ7_03185 [XUU64029.1]
GH36 (1): ACRAQ7_08085 [XUU62234.1]
GH42 (1): ACRAQ7_07410 [XUU62110.1]
GH50 (3): ACRAQ7_09165 [XUU62440.1]; ACRAQ7_09240 [XUU62454.1]; ACRAQ7_09195 [XUU62446.1]
GH97 (1): ACRAQ7_09565 (fragment) [XUU62517.1]
GH102 (1): ACRAQ7_02990 (MltA) [XUU63994.1]
GH103 (1): ACRAQ7_12785 [XUU63126.1]
GH171 (1): ACRAQ7_13000 [XUU64934.1]
GH188 (1): ACRAQ7_03655 [XUU64120.1]
GT2 (8): ACRAQ7_08785 [XUU62367.1]; ACRAQ7_10940 [XUU62779.1]; ACRAQ7_03375 [XUU64067.1]; ACRAQ7_05440 [XUU64452.1]; ACRAQ7_05450 [XUU64454.1]; ACRAQ7_08190 [XUU62253.1]; ACRAQ7_06915 [XUU64731.1]; ACRAQ7_03330 [XUU64058.1]
GT4 (5): ACRAQ7_05435 (fragment) [XUU64451.1]; ACRAQ7_08780 [XUU62366.1]; ACRAQ7_00365 [XUU63508.1]; ACRAQ7_01255 [XUU63671.1]; ACRAQ7_08705 [XUU62351.1]
GT20 (1): ACRAQ7_00765 [XUU64825.1]
GT25 (1): ACRAQ7_08695 [XUU62349.1]
GT26 (1): ACRAQ7_08745 [XUU62359.1]
GT28 (1): ACRAQ7_01415 (MurG) [XUU63700.1]
GT39 (1): ACRAQ7_10945 [XUU62780.1]
GT51 (4): ACRAQ7_00580 [XUU63549.1]; ACRAQ7_12295 [XUU63034.1]; ACRAQ7_07745 (MtgA) [XUU62174.1]; ACRAQ7_06710 [XUU64692.1]
GT119 (2): ACRAQ7_01420 [XUU63701.1]; ACRAQ7_13175 (RodA) [XUU63196.1]
GTnc (2): ACRAQ7_08700 [XUU62350.1]; ACRAQ7_01930 [XUU63797.1]
PL6 (1): ACRAQ7_09775 [XUU62557.1]
PL7 (1): ACRAQ7_04830 [XUU64340.1]
PL17 (1): ACRAQ7_09780 [XUU62558.1]
PL29 (1): ACRAQ7_06435 [XUU64639.1]
PL38 (1): ACRAQ7_06465 (fragment) [XUU64645.1]
CE4 (1): ACRAQ7_02285 [XUU63863.1]
CBM13 (1): ACRAQ7_05820 [XUU64522.1]
CBM50 (2): ACRAQ7_14200 [XUU63384.1]; ACRAQ7_08640 [XUU62338.1]